Organism: Erigeron canadensis
Source: MapMan bin assignment (PLAZA 5.0)

Genes assigned to this bin (1):
- ECA240G0324

MapMan bin: RNA processing > mRNA silencing > miRNA pathway > miRNA uridylation and cytidylation > uridylyltransferase (URT1)
Identifier: 16.9.2.9.2
Parent bin: RNA processing > mRNA silencing > miRNA pathway > miRNA uridylation and cytidylation
